Pathway: Autophagy - animal - Chlamydotis macqueenii (Macqueen's bustard)
KEGG pathway cmac04140
Organism: Chlamydotis macqueenii (Macqueen's bustard) (Eukaryotes > Animals > Birds > other Neoaves)
Projected from a reference pathway through KEGG orthologs, so not all of it need apply to this organism.
Class: Cellular Processes > Transport and catabolism

[Interactions and regulation (reference wiring, genes placed by orthology)]
The complex of IGF1R + INS activates IRS4.
The complex of IGF1R + INS indirectly activates HRAS group (HRAS, KRAS, NRAS, MRAS, RRAS2).
IRS4 activates PIK3CA group (PIK3CA, PIK3CD, PIK3CB, PIK3R3, PIK3R1).
PIK3CA group activates Phosphatidylinositol-3,4,5-trisphosphate by phosphorylation.
Phosphatidylinositol-3,4,5-trisphosphate activates PDPK1.
PDPK1 activates AKT1/AKT3 by phosphorylation.
AKT1/AKT3 inhibits the complex of TSC2 + TSC1 by phosphorylation.
The complex of TSC2 + TSC1 inhibits RHEB.
RHEB activates the complex of DEPTOR + MLST8.
The complex of DEPTOR + MLST8 activates IGBP1 and RPS6KB1.
The complex of DEPTOR + MLST8 inhibits ULK1/ULK2 and ATG13 by phosphorylation.
RPS6KB1 indirectly inhibits IRS4.
IGBP1 activates PPP2CA/PPP2CB.
PPP2CA/PPP2CB inhibits ULK1/ULK2 by dephosphorylation.
ULK1/ULK2 activates ATG2B, RB1CC1, ATG13, BECN1, 104487515 [AMBRA1] and SMCR8 by phosphorylation.
ULK1/ULK2 activates ATG14.
ATG13 activates ATG9A and ATG14.
ATG13 binds RB1CC1.
RB1CC1 activates ATG16L1.
ATG14 activates NRBF2.
ATG14 binds BECN1.
BECN1 activates NRBF2.
ATG2B binds WIPI1/WIPI2/WDR45B.
WIPI1/WIPI2/WDR45B activates ATG16L1.
104487515 [AMBRA1] activates BECN1 by phosphorylation.
104487515 [AMBRA1] activates TRAF6.
TRAF6 activates ULK1/ULK2 by ubiquitination.
HRAS group indirectly activates PDPK1.
HRAS group activates RAF1.
RAF1 activates MAP2K1/MAP2K2 by phosphorylation.
MAP2K1/MAP2K2 activates MAPK1 by phosphorylation.
MAPK1 activates the complex of TSC2 + TSC1 by phosphorylation.
PTEN inhibits Phosphatidylinositol-3,4,5-trisphosphate by dephosphorylation.
The complex of TBK1 + TANK activates SMCR8 by phosphorylation.
The complex of C9orf72 + WDR41 + SMCR8 activates RAB8A/RAB42/RAB39B.
RAB8A/RAB42/RAB39B binds GDP.
RAB8A/RAB42/RAB39B binds GTP.
RAB8A/RAB42/RAB39B activates SQSTM1.
RAB1A activates C9orf72.
C9orf72 binds ULK1/ULK2, ATG13 and RB1CC1.
HIF1A indirectly activates BNIP3.
BNIP3 inhibits RHEB and the complex of BCL2 + BCL2L1.
The complex of BCL2 + BCL2L1 inhibits BECN1.
PRKCD activates MAPK9/MAPK10/MAPK8.
MAPK9/MAPK10/MAPK8 inhibits the complex of BCL2 + BCL2L1 by phosphorylation.
The complex of 104474044 [RRAGA_B] + RRAGC/RRAGD activates the complex of DEPTOR + MLST8.
STK11 activates PRKAA1/PRKAA2 by phosphorylation.
PRKAA1/PRKAA2 activates the complex of TSC2 + TSC1 by phosphorylation.
CAMKK2 activates PRKAA1/PRKAA2 by phosphorylation.
MAP3K7 activates PRKAA1/PRKAA2 by phosphorylation.
PRKACB inhibits PRKAA1/PRKAA2, ULK1/ULK2, ATG13 and GABARAPL1 group (GABARAPL1, GABARAPL2, MAP1LC3C, MAP1LC3B, MAP1LC3A, 104487397 [MAP1LC]) by phosphorylation.
ITPR1 inhibits BECN1.
STX17 activates ATG14.
SUPT20H activates ATG9A.
SH3GLB1 activates ATG9A.
ERN1 indirectly activates MAPK9/MAPK10/MAPK8.
EIF2AK3 phosphorylates EIF2S1.
EIF2AK4 phosphorylates EIF2S1.
DAPK1/DAPK3/DAPK2 activates BECN1 by phosphorylation.
HMGB1 activates BECN1.
MTMR4/MTMR3 inhibits 1-Phosphatidyl-1D-myo-inositol 3-phosphate by dephosphorylation.
1-Phosphatidyl-1D-myo-inositol 3-phosphate activates WIPI1/WIPI2/WDR45B and ZFYVE1.
MTMR14 inhibits 1-Phosphatidyl-1D-myo-inositol 3-phosphate by dephosphorylation.
ATG7 activates GABARAPL1 group.
ATG16L1 binds ATG5.
RAB33B activates ATG16L1.
The complex of ATG5 + ATG16L1 activates ATG3.
The complex of ATG5 + ATG16L1 indirectly activates GABARAPL1 group.
ATG3 activates GABARAPL1 group.
ATG4C/ATG4A/ATG4B activates GABARAPL1 group.
CFLAR inhibits ATG3.
Phosphatidylethanolamine binds GABARAPL1 group.
GABARAPL1 group binds SQSTM1 group (SQSTM1, NBR1, OPTN, CALCOCO2, TAX1BP1, WDFY3).
SQSTM1 group binds RPS27A/UBB.
STX17 binds SNAP29.
SNAP29 binds STX7.
GABARAPL1 group binds EPG5, PLEKHM1, VPS11 group (VPS11, VPS18, VPS33A, VPS39, VPS41), BIRC6 and GORASP1/GORASP2.
EPG5 binds RAB7A/RAB7B.
GORASP1/GORASP2 binds LAMP2/LAMP1.
VPS11 group binds RAB7A/RAB7B.
PLEKHM1 binds RAB7A/RAB7B.

[Genes]
INS (104484558): insulin [K04526]
IGF1R (104485700): insulin-like growth factor 1 receptor [K05087; EC 2.7.10.1]
IRS4 (104485024): insulin receptor substrate 2-B-like [K07187]
PIK3CA (104478657): phosphatidylinositol 4,5-bisphosphate 3-kinase catalytic subunit alpha isoform [K00922; EC 2.7.1.153]
PIK3CD (104487224): LOW QUALITY PROTEIN: phosphatidylinositol 4,5-bisphosphate 3-kinase catalytic subunit delta isoform [K00922; EC 2.7.1.153]
PIK3CB (104482796): phosphatidylinositol 4,5-bisphosphate 3-kinase catalytic subunit beta isoform [K00922; EC 2.7.1.153]
PIK3R3 (104478394): phosphatidylinositol 3-kinase regulatory subunit gamma [K02649]
PIK3R1 (104478819): phosphatidylinositol 3-kinase regulatory subunit alpha isoform X1 [K02649]
PDPK1 (104480561): 3-phosphoinositide-dependent protein kinase 1 [K06276; EC 2.7.11.1]
AKT1 (104485389): RAC-alpha serine/threonine-protein kinase [K04456; EC 2.7.11.1]
AKT3 (104481650): RAC-gamma serine/threonine-protein kinase isoform X1 [K04456; EC 2.7.11.1]
PTEN (104477938): phosphatidylinositol 3,4,5-trisphosphate 3-phosphatase and dual-specificity protein phosphatase PTEN [K01110; EC 3.1.3.16, 3.1.3.48, 3.1.3.67]
HRAS (104487373): GTPase HRas [K02833]
KRAS (104475393): GTPase KRas isoform X1 [K07827]
NRAS (104480086): GTPase NRas [K07828]
MRAS (104477878): ras-related protein M-Ras [K07831]
RRAS2 (104485553): ras-related protein R-Ras2 [K07830]
RAF1 (104477214): RAF proto-oncogene serine/threonine-protein kinase isoform X1 [K04366; EC 2.7.11.1]
MAP2K1 (104484433): dual specificity mitogen-activated protein kinase kinase 1 [K04368; EC 2.7.12.2]
MAP2K2 (104480033): dual specificity mitogen-activated protein kinase kinase 2 [K04369; EC 2.7.12.2]
MAPK1 (104486553): mitogen-activated protein kinase 1 [K04371; EC 2.7.11.24]
HIF1A (104476456): hypoxia-inducible factor 1-alpha [K08268]
TSC2 (104478259): LOW QUALITY PROTEIN: tuberin [K07207]
TSC1 (104479773): hamartin isoform X1 [K07206]
BNIP3 (104478895): BCL2/adenovirus E1B 19 kDa protein-interacting protein 3 [K15464]
RHEB (104481929): GTP-binding protein Rheb [K07208]
DEPTOR (104484098): DEP domain-containing mTOR-interacting protein [K20402]
DEPTOR (104487014): DEP domain-containing mTOR-interacting protein-like [K20402]
MLST8 (104477563): target of rapamycin complex subunit LST8 [K08266]
RPS6KB1 (104484380): ribosomal protein S6 kinase beta-1 isoform X1 [K04688; EC 2.7.11.1]
IGBP1 (104485188): LOW QUALITY PROTEIN: immunoglobulin-binding protein 1 [K17606]
PPP2CA (104476681): serine/threonine-protein phosphatase 2A catalytic subunit beta isoform-like [K04382; EC 3.1.3.16]
PPP2CB (104477381): serine/threonine-protein phosphatase 2A catalytic subunit beta isoform [K04382; EC 3.1.3.16]
ULK1 (104477342): LOW QUALITY PROTEIN: serine/threonine-protein kinase ULK1 [K21357; EC 2.7.11.1]
ULK2 (104473493): serine/threonine-protein kinase ULK2 [K08269; EC 2.7.11.1]
ATG13 (104480815): autophagy-related protein 13 isoform X1 [K08331]
RB1CC1 (104479287): RB1-inducible coiled-coil protein 1 [K17589]
ATG2B (104476981): autophagy-related protein 2 homolog B [K17906]
WIPI1 (104483209): WD repeat domain phosphoinositide-interacting protein 1 [K17908]
WIPI2 (104474037): WD repeat domain phosphoinositide-interacting protein 2 [K17908]
WDR45B (104484830): WD repeat domain phosphoinositide-interacting protein 3 [K22991]
ATG9A (104480761): autophagy-related protein 9A [K17907]
SUPT20H (104475656): transcription factor SPT20 homolog [K21245]
SMCR8 (104482626): LOW QUALITY PROTEIN: smith-Magenis syndrome chromosomal region candidate gene 8 protein [K23611]
WDR41 (104473143): WD repeat-containing protein 41 [K23610]
C9orf72 (104473191): protein C9orf72 homolog [K23609]
RAB8A (104479303): ras-related protein Rab-8A isoform X1 [K07901]
RAB42 (104482737): putative Ras-related protein Rab-42 [K07925]
RAB39B (104477810): ras-related protein Rab-39B [K07925]
SQSTM1 (104474385): sequestosome-1 [K14381]
TBK1 (104482554): serine/threonine-protein kinase TBK1 [K05410; EC 2.7.11.10]
TANK (104487653): TRAF family member-associated NF-kappa-B activator [K12650]
RAB1A (104481712): ras-related protein Rab-1A [K07874]
104474044: ras-related GTP-binding protein A [K16185]
RRAGC (104484754): ras-related GTP-binding protein C [K16186]
RRAGD (104474595): ras-related GTP-binding protein D [K16186]
STK11 (104475745): serine/threonine-protein kinase STK11 [K07298; EC 2.7.11.1]
PRKAA1 (104484403): 5'-AMP-activated protein kinase catalytic subunit alpha-1 [K07198; EC 2.7.11.31]
PRKAA2 (104475863): 5'-AMP-activated protein kinase catalytic subunit alpha-2 [K07198; EC 2.7.11.31]
PRKACB (104474549): cAMP-dependent protein kinase catalytic subunit beta [K04345; EC 2.7.11.11]
PRKCD (104485786): LOW QUALITY PROTEIN: protein kinase C delta type-like [K06068; EC 2.7.11.13]
MAPK9 (104483661): mitogen-activated protein kinase 9 isoform X1 [K04440; EC 2.7.11.24]
MAPK10 (104476736): mitogen-activated protein kinase 10 [K04440; EC 2.7.11.24]
MAPK8 (104482156): mitogen-activated protein kinase 8 isoform X1 [K04440; EC 2.7.11.24]
BCL2 (104485178): apoptosis regulator Bcl-2 [K02161]
BCL2L1 (104480792): uncharacterized protein LOC104480792 [K04570]
BECN1 (104482873): beclin-1 [K08334]
NRBF2 (104482027): nuclear receptor-binding factor 2 [K21246]
PIK3R4 (104487133): phosphoinositide 3-kinase regulatory subunit 4 [K08333; EC 2.7.11.1]
ATG14 (104481009): LOW QUALITY PROTEIN: beclin 1-associated autophagy-related key regulator [K17889]
104487515: LOW QUALITY PROTEIN: activating molecule in BECN1-regulated autophagy protein 1-like [K17985]
TRAF6 (104480420): TNF receptor-associated factor 6 [K03175; EC 2.3.2.27]
STX17 (104481843): syntaxin-17 [K08491]
SH3GLB1 (104477065): endophilin-B1 [K11248]
RUBCN (104481317): LOW QUALITY PROTEIN: run domain Beclin-1 interacting and cysteine-rich containing protein-like [K19330]
CAMKK2 (104477999): calcium/calmodulin-dependent protein kinase kinase 2 [K07359; EC 2.7.11.17]
MAP3K7 (104482240): mitogen-activated protein kinase kinase kinase 7 isoform X1 [K04427; EC 2.7.11.25]
ERN1 (104485114): serine/threonine-protein kinase/endoribonuclease IRE1 [K08852; EC 2.7.11.1, 3.1.26.-]
ITPR1 (104487041): inositol 1,4,5-trisphosphate receptor type 1 [K04958]
DAPK1 (104478136): death-associated protein kinase 1 [K08803; EC 2.7.11.1]
DAPK3 (104478947): death-associated protein kinase 3 [K08803; EC 2.7.11.1]
DAPK2 (104473626): death-associated protein kinase 2 isoform X1 [K08803; EC 2.7.11.1]
HMGB1 (104483248): high mobility group protein B1 [K10802]
EIF2AK3 (104484752): eukaryotic translation initiation factor 2-alpha kinase 3 [K08860; EC 2.7.11.1]
EIF2AK4 (104486539): eukaryotic translation initiation factor 2-alpha kinase 4 [K16196; EC 2.7.11.1]
EIF2S1 (104473328): eukaryotic translation initiation factor 2 subunit 1 [K03237]
MTMR4 (104484253): myotubularin-related protein 4 [K18082; EC 3.1.3.48, 3.1.3.64, 3.1.3.95]
MTMR3 (104487118): myotubularin-related protein 3 [K18082; EC 3.1.3.48, 3.1.3.64, 3.1.3.95]
MTMR14 (104473012): myotubularin-related protein 14 [K18086; EC 3.1.3.64, 3.1.3.95]
ZFYVE1 (104486938): LOW QUALITY PROTEIN: zinc finger FYVE domain-containing protein 1 [K17603]
ATG5 (104479262): autophagy protein 5-like [K08339]
ATG16L1 (104473729): autophagy-related protein 16-1 isoform X1 [K17890]
ATG7 (104476839): ubiquitin-like modifier-activating enzyme ATG7 [K08337]
ATG10 (104485001): ubiquitin-like-conjugating enzyme ATG10 [K17888]
ATG3 (104481728): ubiquitin-like-conjugating enzyme ATG3 [K08343]
CFLAR (104483191): CASP8 and FADD-like apoptosis regulator [K04724]
RAB33B (104483645): ras-related protein Rab-33B [K07920]
GABARAPL1 (104475044): gamma-aminobutyric acid receptor-associated protein-like 1 [K08341]
GABARAPL2 (104476365): gamma-aminobutyric acid receptor-associated protein-like 2 [K08341]
MAP1LC3C (104473202): microtubule-associated proteins 1A/1B light chain 3C-like [K10435]
MAP1LC3B (104476333): microtubule-associated proteins 1A/1B light chain 3B [K10435]
MAP1LC3A (104475051): microtubule-associated proteins 1A/1B light chain 3A [K10435]
104487397: uncharacterized protein LOC104487397 [K10435]
ATG4C (104474184): cysteine protease ATG4C-like [K08342; EC 3.4.22.-]
ATG4A (104480857): cysteine protease ATG4A [K08342; EC 3.4.22.-]
ATG4B (104481539): cysteine protease ATG4B [K08342; EC 3.4.22.-]
NBR1 (104475632): next to BRCA1 gene 1 protein [K17987]
OPTN (104480068): optineurin [K19946]
CALCOCO2 (104477647): calcium-binding and coiled-coil domain-containing protein 2 [K21348]
TAX1BP1 (104476299): LOW QUALITY PROTEIN: tax1-binding protein 1 [K21347]
WDFY3 (104487150): WD repeat and FYVE domain-containing protein 3 [K22262]
RPS27A (104474217): ubiquitin-40S ribosomal protein S27a [K02977]
UBB (104477660): polyubiquitin-B isoform X1 [K08770]
SNAP29 (104485326): synaptosomal-associated protein 29 [K08509]
STX7 (104487269): syntaxin-7 [K08488]
EPG5 (104478401): ectopic P granules protein 5 homolog [K23883]
PLEKHM1 (104485272): pleckstrin homology domain-containing family M member 1 [K23282]
VPS11 (104479447): vacuolar protein sorting-associated protein 11 homolog [K20179]
VPS18 (104480188): vacuolar protein sorting-associated protein 18 homolog [K20181]
VPS33A (104475817): vacuolar protein sorting-associated protein 33A [K20182]
VPS39 (104473568): vam6/Vps39-like protein [K20183]
VPS41 (104480553): vacuolar protein sorting-associated protein 41 homolog [K20184]
BIRC6 (104481212): baculoviral IAP repeat-containing protein 6 [K10586; EC 2.3.2.23]
GORASP1 (104478050): Golgi reassembly-stacking protein 1 [K26797]
GORASP2 (104476877): Golgi reassembly-stacking protein 2 [K26797]
RAB7A (104475869): ras-related protein Rab-7a [K07897; EC 3.6.5.2]
RAB7B (104478352): ras-related protein Rab-7b [K07898]
LAMP2 (104476200): lysosome-associated membrane glycoprotein 2 [K06528]
LAMP1 (104476263): lysosome-associated membrane glycoprotein 1 [K06528]
CTSD (104482190): cathepsin D [K01379; EC 3.4.23.5]
CTSL (104481365): cathepsin L1 [K01365; EC 3.4.22.15]
CTSB (104480635): cathepsin B isoform X1 [K01363; EC 3.4.22.1]
